Organism: Glycine max
Source: MapMan bin assignment (MapMan store resource 533)

Genes assigned to this bin (1):
- LOC100783155 (DNA ligase 1)

MapMan bin: DNA damage response > base excision repair (BER) > DNA ligase (LIG1)
Identifier: 14.5.5
Parent bin: DNA damage response > base excision repair (BER)
